Organism: Neptunomonas antarctica. Proteins placed by automatic annotation (unreviewed entries).

Member: phosphogluconate dehydratase (EC 4.2.1.12). Genes: edd (SAMN05421760_103159, A0A1N7L1Y0)
  6-phospho-D-gluconate = 2-dehydro-3-deoxy-6-phospho-D-gluconate + H2O [RHEA:17277]

Pathway: Entner-Doudoroff pathway (carbohydrate metabolism) in Neptunomonas antarctica.
